Pathway: Sphingolipid metabolism - Talpa occidentalis (Iberian mole)
KEGG pathway tod00600
Organism: Talpa occidentalis (Iberian mole) (Eukaryotes > Animals > Mammals > Eulipotyphla)
Derived from the reference map by orthology, which does not show that the pathway is active here.
Class: Metabolism > Lipid metabolism

## Sphingosine biosynthesis (module M00099, complete in this genome)
1. Palmitoyl-CoA => 3-Dehydrosphinganine. Palmitoyl-CoA + L-Serine <=> 3-Dehydrosphinganine + CoA + CO2 (R01281, EC 2.3.1.50). Catalysed by serine palmitoyltransferase: SPTLC1 (119230975), SPTLC3 (119232553), SPTLC2 (119239326).
2. 3-Dehydrosphinganine => Sphinganine. Sphinganine + NADP+ <=> 3-Dehydrosphinganine + NADPH + H+ (R02978, EC 1.1.1.102). Catalysed by 3-dehydrosphinganine reductase: KDSR (119242994).
3. Sphinganine => Dihydroceramide. Acyl-CoA + Sphinganine <=> CoA + Dihydroceramide (R06517, EC 2.3.1.291, 2.3.1.297, 2.3.1.298, 2.3.1.299). Catalysed by sphingoid base N-stearoyltransferase: CERS1 (119241139); sphingoid base N-palmitoyltransferase: CERS5 (119247907), CERS6 (119255898); very-long-chain ceramide synthase: CERS2 (119237185), CERS4 (119240446); very-long-chain ceramide synthase / ultra-long-chain ceramide synthase: CERS3 (119245188).
4. Dihydroceramide => N-Acylsphingosine. Dihydroceramide + 2 Ferrocytochrome b5 + Oxygen + 2 H+ <=> N-Acylsphingosine + 2 Ferricytochrome b5 + 2 H2O (R06519, EC 1.14.19.17). Catalysed by sphingolipid 4-desaturase/C4-monooxygenase: DEGS2 (119239398), DEGS1 (119244393).
5. N-Acylsphingosine => Sphingosine. N-Acylsphingosine + H2O <=> Fatty acid + Sphingosine (R01494, EC 3.5.1.23). Catalysed by alkaline ceramidase: ACER2 (119230861), ACER1 (119239851); acid ceramidase: ASAH1 (119257925); neutral ceramidase: ASAH2 (119233965).

## Lactosylceramide biosynthesis (module M00066, complete in this genome)
1. N-Acylsphingosine => Glucosylceramide. UDP-glucose + N-Acylsphingosine <=> UDP + Glucosylceramide (R01497, EC 2.4.1.80). Catalysed by ceramide glucosyltransferase: UGCG (119230787).
2. Glucosylceramide => Lactosylceramide. Glucosylceramide + UDP-alpha-D-galactose <=> Lactosylceramide + UDP (R03354, EC 2.4.1.274). Catalysed by beta-1,4-galactosyltransferase 6: B4GALT6 (119243120); beta-1,4-galactosyltransferase 5: B4GALT5 (119236370).

## Sphingosine degradation (module M00100, complete in this genome)
1. Sphingosine => Sphingosine 1-phosphate. Sphingosine + ATP <=> Sphingosine 1-phosphate + ADP (R01926, EC 2.7.1.91). Catalysed by sphingosine kinase: SPHK1 (119232735), SPHK2 (119249520).
2. Sphingosine 1-phosphate => Ethanolamine phosphate. Sphingosine 1-phosphate <=> Ethanolamine phosphate + Hexadecenal (R06516, EC 4.1.2.27). Catalysed by sphinganine-1-phosphate aldolase: SGPL1 (119234907).

## Sulfoglycolipids biosynthesis, ceramide/1-alkyl-2-acylglycerol => sulfatide/seminolipid (module M00067, complete in this genome)
1. N-Acylsphingosine => Galactosylceramide. UDP-alpha-D-galactose + N-Acylsphingosine <=> UDP + Galactosylceramide (R01500, EC 2.4.1.47). Catalysed by ceramide galactosyltransferase: UGT8 (119242760).
2. Galactosylceramide => Sulfatide. 3'-Phosphoadenylyl sulfate + Galactosylceramide <=> Adenosine 3',5'-bisphosphate + Sulfatide (R04017, EC 2.8.2.11). Catalysed by galactosylceramide sulfotransferase: GAL3ST1 (119244844).
3. New starting compound: 1-Alkyl-2-acylglycerol => Galactosyl-1-alkyl-2-acylglycerol. 1-Alkyl-2-acylglycerol + UDP-alpha-D-galactose <=> Galactosyl-1-alkyl-2-acylglycerol + UDP (R10804, EC 2.4.1.47). Catalysed by ceramide galactosyltransferase: UGT8.
4. Galactosyl-1-alkyl-2-acylglycerol => Seminolipid. 3'-Phosphoadenylyl sulfate + Galactosyl-1-alkyl-2-acylglycerol <=> Adenosine 3',5'-bisphosphate + Seminolipid (R10805, EC 2.8.2.11). Catalysed by galactosylceramide sulfotransferase: GAL3ST1.

## Further reactions
* Dihydroceramide => Sphinganine. Dihydroceramide + H2O <=> Fatty acid + Sphinganine (R06518, EC 3.5.1.23). Catalysed by dihydroceramidase: ACER3 (119255650); acid ceramidase: ASAH1; neutral ceramidase: ASAH2.
* Sphinganine => Sphinganine 1-phosphate. ATP + Sphinganine <=> ADP + Sphinganine 1-phosphate (R02976, EC 2.7.1.91). Catalysed by sphingosine kinase: SPHK1, SPHK2.
* Sphinganine 1-phosphate => Ethanolamine phosphate. Sphinganine 1-phosphate <=> Ethanolamine phosphate + Hexadecanal (R02464, EC 4.1.2.27). Catalysed by sphinganine-1-phosphate aldolase: SGPL1.
* Sphinganine 1-phosphate => Sphinganine. Sphinganine 1-phosphate + H2O <=> Sphinganine + Orthophosphate (R06520, EC 3.1.3.4). Catalysed by phospholipid phosphatase: PLPP3 (119235983), PLPP2 (119240459), 119253210, PLPP1 (119260441); sphingosine-1-phosphate phosphatase 1: SGPP1 (119239172); sphingosine-1-phosphate phosphotase 2: SGPP2 (119256253).
* Phytoceramide => Phytosphingosine. Phytoceramide + H2O <=> Fatty acid + Phytosphingosine (R06528, EC 3.5.1.23). Catalysed by acid ceramidase: ASAH1; neutral ceramidase: ASAH2.
* N-Acylsphingosine => Ceramide 1-phosphate. ATP + N-Acylsphingosine <=> ADP + Ceramide 1-phosphate (R01495, EC 2.7.1.138). Catalysed by ceramide kinase: CERK (119248168).
* Ceramide 1-phosphate => N-Acylsphingosine. Ceramide 1-phosphate + H2O <=> N-Acylsphingosine + Orthophosphate (R06522, EC 3.1.3.4). Catalysed by phospholipid phosphatase: PLPP3, PLPP2, 119253210, PLPP1; sphingosine-1-phosphate phosphatase 1: SGPP1; sphingosine-1-phosphate phosphotase 2: SGPP2.
* Galactosylceramide => N-Acylsphingosine. Galactosylceramide + H2O <=> D-Galactose + N-Acylsphingosine (R03617, EC 3.2.1.46). Catalysed by galactosylceramidase: GALC (119239304).
* Sphingomyelin => N-Acylsphingosine. Sphingomyelin + H2O <=> N-Acylsphingosine + Choline phosphate (R02541, EC 3.1.4.12). Catalysed by sphingomyelin phosphodiesterase: SMPD1 (119254966); sphingomyelin phosphodiesterase 2: SMPD2 (119252766); sphingomyelin phosphodiesterase 3: SMPD3 (119248984); sphingomyelin phosphodiesterase 4: 119234049, SMPD4 (119234858); ectonucleotide pyrophosphatase/phosphodiesterase family member 7: ENPP7 (119231657), 119241955, 119242365, 119242366.
* N-Acylsphingosine <=> Sphingomyelin. N-Acylsphingosine + Phosphatidylcholine <=> Sphingomyelin + 1,2-Diacyl-sn-glycerol (R08969, EC 2.7.8.27). Catalysed by sphingomyelin synthase / ceramide phosphoethanolamine synthase / phosphatidylethanolamine phospholipase C: SGMS1 (119234910), SGMS2 (119243647).
* N-Acylsphingosine => Ceramide phosphoethanolamine. Phosphatidylethanolamine + N-Acylsphingosine <=> Ceramide phosphoethanolamine + 1,2-Diacyl-sn-glycerol (R13541, EC 2.7.8.48). Catalysed by sphingomyelin synthase / ceramide phosphoethanolamine synthase / phosphatidylethanolamine phospholipase C: SGMS1, SGMS2; ceramide phosphoethanolamine synthase / phosphatidylethanolamine phospholipase C: SAMD8 (119233417).
* Digalactosylceramide => Galactosylceramide. Digalactosylceramide + H2O <=> Galactosylceramide + D-Galactose (R04019, EC 3.2.1.22). Catalysed by alpha-galactosidase: GLA (119246026).
* Sulfatide => Galactosylceramide. Sulfatide + H2O <=> Galactosylceramide + Sulfate (R04856, EC 3.1.6.8). Catalysed by arylsulfatase A: ARSA (119248217).
* Digalactosylceramide => Digalactosylceramide sulfate. 3'-Phosphoadenylyl sulfate + Digalactosylceramide <=> Adenosine 3',5'-bisphosphate + Digalactosylceramide sulfate (R05105, EC 2.8.2.11). Catalysed by galactosylceramide sulfotransferase: GAL3ST1.
* Sphingosine => N-Acylsphingosine. Acyl-CoA + Sphingosine <=> CoA + N-Acylsphingosine (R01496, EC 2.3.1.291, 2.3.1.297, 2.3.1.298, 2.3.1.299). Catalysed by sphingoid base N-stearoyltransferase: CERS1; sphingoid base N-palmitoyltransferase: CERS5, CERS6; very-long-chain ceramide synthase: CERS2, CERS4; very-long-chain ceramide synthase / ultra-long-chain ceramide synthase: CERS3.
* Sphingosine => Psychosine. UDP-alpha-D-galactose + Sphingosine <=> UDP + Psychosine (R01928, EC 2.4.1.47). Catalysed by ceramide galactosyltransferase: UGT8.
* Psychosine => Sphingosine. Psychosine + H2O <=> D-Galactose + Sphingosine (R13179, EC 3.2.1.46). Catalysed by galactosylceramidase: GALC.
* Glucosylceramide => N-Acylsphingosine. Glucosylceramide + H2O <=> D-Glucose + N-Acylsphingosine (R01498, EC 3.2.1.45). Catalysed by glucosylceramidase: GBA1 (119237189); non-lysosomal glucosylceramidase: GBA2 (119232782).
* Lactosylceramide => Glucosylceramide. Lactosylceramide + H2O <=> Glucosylceramide + D-Galactose (R03355, EC 3.2.1.23). Catalysed by beta-galactosidase: GLB1 (119257680).
* Lactosylceramide => Lactosylceramide sulfate. 3'-Phosphoadenylyl sulfate + Lactosylceramide <=> Adenosine 3',5'-bisphosphate + Lactosylceramide sulfate (R12960, EC 2.8.2.11). Catalysed by galactosylceramide sulfotransferase: GAL3ST1.
* Lactosylceramide sulfate => Lactosylceramide. Lactosylceramide sulfate + H2O <=> Lactosylceramide + Sulfate (R12961, EC 3.1.6.8). Catalysed by arylsulfatase A: ARSA.
* Lactosylceramide sulfate => Gangliotriaosylceramide-II3 sulfate. UDP-N-acetyl-D-galactosamine + Lactosylceramide sulfate <=> UDP + Gangliotriaosylceramide-II3 sulfate (R12962, EC 2.4.1.92). Catalysed by (N-Acetylneuraminyl)-galactosylglucosylceramide N-acetylgalactosaminyltransferase: B4GALNT1 (119248098).
* Gangliotriaosylceramide-II3 sulfate => Lactosylceramide sulfate. Gangliotriaosylceramide-II3 sulfate + H2O <=> Lactosylceramide sulfate + N-Acetyl-D-galactosamine (R12963, EC 3.2.1.52). Catalysed by hexosaminidase: HEXA (119238815), HEXB (119260691).
* Sphingosine 1-phosphate => Sphingosine. Sphingosine 1-phosphate + H2O <=> Sphingosine + Orthophosphate (R06521, EC 3.1.3.4). Catalysed by phospholipid phosphatase: PLPP3, PLPP2, 119253210, PLPP1; sphingosine-1-phosphate phosphatase 1: SGPP1; sphingosine-1-phosphate phosphotase 2: SGPP2.
* GM4 => Galactosylceramide. Galactosylceramide + N-Acetylneuraminate <=> GM4 + H2O (R04018, EC 3.2.1.18). Catalysed by sialidase-1: NEU1 (119252225); sialidase-2/3/4: NEU2 (119254890), NEU4 (119254908), NEU3 (119255629).
* Globoside => alpha-D-Galactosyl-(1->4)-beta-D-galactosyl-(1->4)-beta-D-glucosyl-(1<->1)-ceramide. alpha-D-Galactosyl-(1->4)-beta-D-galactosyl-(1->4)-beta-D-glucosyl-(1<->1)-ceramide + N-Acetyl-D-galactosamine <=> Globoside + H2O (R04184, EC 3.2.1.52). Catalysed by hexosaminidase: HEXA, HEXB.
* alpha-D-Galactosyl-(1->4)-beta-D-galactosyl-(1->4)-beta-D-glucosyl-(1<->1)-ceramide => Lactosylceramide. alpha-D-Galactosyl-(1->4)-beta-D-galactosyl-(1->4)-beta-D-glucosyl-(1<->1)-ceramide + H2O <=> D-Galactose + Lactosylceramide (R03618, EC 3.2.1.22). Catalysed by alpha-galactosidase: GLA.
* D-Galactosyl-N-acetyl-D-galactosaminyl-(N-acetylneuraminyl)-D-galactosyl-D-glucosylceramide => N-Acetyl-D-galactosaminyl-(N-acetylneuraminyl)-D-galactosyl-D-glucosylceramide. D-Galactosyl-N-acetyl-D-galactosaminyl-(N-acetylneuraminyl)-D-galactosyl-D-glucosylceramide + H2O <=> N-Acetyl-D-galactosaminyl-(N-acetylneuraminyl)-D-galactosyl-D-glucosylceramide + D-Galactose (R04633, EC 3.2.1.23). Catalysed by beta-galactosidase: GLB1.
* N-Acetyl-D-galactosaminyl-(N-acetylneuraminyl)-D-galactosyl-D-glucosylceramide => GM3. N-Acetyl-D-galactosaminyl-(N-acetylneuraminyl)-D-galactosyl-D-glucosylceramide + H2O <=> GM3 + N-Acetyl-D-galactosamine (R04586, EC 3.2.1.52). Catalysed by hexosaminidase: HEXA, HEXB.
* GM3 => Lactosylceramide. Lactosylceramide + N-Acetylneuraminate <=> GM3 + H2O (R03491, EC 3.2.1.18). Catalysed by sialidase-1: NEU1; sialidase-2/3/4: NEU2, NEU4, NEU3.
* GA1 => GA2. GA1 + H2O <=> GA2 + D-Galactose (R05112, EC 3.2.1.23). Catalysed by beta-galactosidase: GLB1.
* GA2 => Lactosylceramide. GA2 + H2O <=> Lactosylceramide + N-Acetyl-D-galactosamine (R03492, EC 3.2.1.52). Catalysed by hexosaminidase: HEXA, HEXB.
* D-Glucosylsphingosine => Sphingosine. D-Glucosylsphingosine + H2O <=> D-Glucose + Sphingosine (R13178, EC 3.2.1.45). Catalysed by glucosylceramidase: GBA1; non-lysosomal glucosylceramidase: GBA2.

## Other genes on the map
* PSAP (119233380): saposin [K12382]
* PSAPL1 (119261202): saposin [K12382]
* GM2A (119236446): ganglioside GM2 activator [K12383]

## Modules complete in this genome
* Lactosylceramide biosynthesis (M00066)
* Sphingosine biosynthesis (M00099)
* Sphingosine degradation (M00100)
* Sulfoglycolipids biosynthesis, ceramide/1-alkyl-2-acylglycerol => sulfatide/seminolipid (M00067)
* Ceramide biosynthesis (M00094)
